EMBL GEMs Chryseobacterium halperniae LMG 24401: Glycine and Serine Metabolism
Organism: Chryseobacterium halperniae LMG 24401
10 reactions and 12 genes.
The model file names no subsystems; reactions are grouped by the subsystem or pathway that their identifiers have in BiGG, VMH, KEGG or MetaCyc, so a group may be only a fragment of its pathway.

1. D-serine dehydrogenase (DSERDHr)
   Nicotinamide adenine dinucleotide phosphate + D-Serine <-> 2-Aminomalonate semialdehyde + H+ + Nicotinamide adenine dinucleotide phosphate - reduced  (cytosol)
   Genes: WP_034977501.1

2. L-serine dehydrogenase (LSERDHr), EC 1.1.1.276
   Nicotinamide adenine dinucleotide phosphate + L-Serine <-> 2-Aminomalonate semialdehyde + H+ + Nicotinamide adenine dinucleotide phosphate - reduced  (cytosol)
   Genes: WP_034973677.1 or WP_034977501.1

3. Phosphoglycerate dehydrogenase (PGCD), EC 1.1.1.95
   3-Phospho-D-glycerate + Nicotinamide adenine dinucleotide -> 3-Phosphohydroxypyruvate + H+ + Nicotinamide adenine dinucleotide - reduced  (cytosol)
   Genes: WP_034973081.1 or WP_086045770.1

4. Phosphoserine transaminase (PSERT), EC 2.6.1.52
   3-Phosphohydroxypyruvate + L-Glutamate -> 2-Oxoglutarate + O-Phospho-L-serine  (cytosol)
   Genes: WP_034978310.1

5. Phosphoserine phosphatase (L-serine) (PSP_L), EC 3.1.3.3
   H2O + O-Phospho-L-serine -> Phosphate + L-Serine  (cytosol)
   Genes: WP_034972731.1

6. Glycine hydroxymethyltransferase, reversible (GHMT2r), EC 2.1.2.1
   L-Serine + 5,6,7,8-Tetrahydrofolate <-> Glycine + H2O + 5,10-Methylenetetrahydrofolate  (cytosol)
   Genes: WP_034972995.1

7. Glycine C-acetyltransferase (GLYAT), EC 2.3.1.37
   Acetyl-CoA + Glycine <-> L-2-Amino-3-oxobutanoate + Coenzyme A  (cytosol)
   Genes: WP_034975391.1 or WP_034977343.1

8. L-serine deaminase (SERD_L), EC 4.3.1.19
   L-Serine -> Ammonium + Pyruvate  (cytosol)
   Genes: WP_034973483.1 or WP_034975553.1

9. Sarcosine oxidase (SARCOX), EC 1.5.3.1
   H2O + O2 + Sarcosine -> Formaldehyde + Glycine + Hydrogen peroxide  (cytosol)
   Genes: WP_034976800.1

10. D-serine deaminase (SERD_D), EC 4.3.1.18
   D-Serine -> Ammonium + Pyruvate  (cytosol)
   Genes: WP_034975553.1

Genes: WP_034977501.1, WP_034972995.1, WP_034975391.1, WP_034977343.1, WP_034973677.1, WP_034973081.1, WP_086045770.1, WP_034978310.1, WP_034972731.1, WP_034976800.1, WP_034975553.1, WP_034973483.1